UDP-alpha-D-glucuronate biosynthesis in Aulographum hederae CBS 113979

Class: Nucleotide-sugar biosynthesis. Proteins placed by automatic annotation (unreviewed entries).

Sub-pathway: UDP-alpha-D-glucuronate from UDP-alpha-D-glucose
Step 1 of 1: UDP-glucose 6-dehydrogenase (EC 1.1.1.22). Genes: K402DRAFT_404294 (A0A6G1H041)
  UDP-alpha-D-glucose + 2 NAD(+) + H2O = UDP-alpha-D-glucuronate + 2 NADH + 3 H(+) [RHEA:23596]
